One subsystem of EMBL GEMs Caballeronia zhejiangensis OP 1, a genome-scale metabolic model of Caballeronia zhejiangensis OP 1: 3 reactions and 1 gene.
The model file names no subsystems; reactions are grouped by the subsystem or pathway that their identifiers have in BiGG, VMH, KEGG or MetaCyc, so a group may be only a fragment of its pathway.

1. Mannase
   H2O + Mannotetraose -> D-Mannose + Mannotriose (beta-1,4)  (cytosol)
   Genes: LDZ23_RS22545

2. Mannase
   H2O + Mannotriose (beta-1,4) -> D-Mannose + Mannobiose (beta-1,4)  (cytosol)
   Genes: LDZ23_RS22545

3. Mannase
   H2O + Mannobiose (beta-1,4) -> 2 D-Mannose  (cytosol)
   Genes: LDZ23_RS22545

Subsystem: Mannan Metabolism